Faustovirus vv57

Carbohydrate-active enzymes of this genome, by CAZy family (locus or protein name [GenBank protein]).
Taxonomy ID: 1477405
Lineage: Viruses; unclassified viruses
Glycoside Hydrolases (GH) in 1 proteins

GH81
  F-VV57_0071 [QJX72833.1]